# Lipid metabolism > lipid-A biosynthesis > tetra-acyl-disaccharide kinase (LpxK)

Organism: Oryza sativa Japonica Group
Source: MapMan bin assignment (MapMan store resource 541)

Genes assigned to this bin (1):
- LOC4342172 (probable tetraacyldisaccharide 4'-kinase, mitochondrial)

Identifier: 5.6.5
Parent bin: Lipid metabolism > lipid-A biosynthesis
